One carbon pool by folate in Dorea sp. CAG:105 (metagenomic species pangenome msp_0604)
Subsystem of Gut microbiome atlas model msp_0604, a genome-scale metabolic model of Dorea sp. CAG:105 (metagenomic species pangenome msp_0604). It holds 17 reactions.
The model file names no subsystems; reactions are grouped by the subsystem or pathway that their identifiers have in BiGG, VMH, KEGG or MetaCyc, so a group may be only a fragment of its pathway.

1. 5,6,7,8-Tetrahydrofolate:NAD+ oxidoreductase, EC 1.5.1.3
   NADH + H+ + Dihydrofolate => NAD + Tetrahydrofolate  (cytosol)

2. Formate:tetrahydrofolate ligase (ADP-forming), EC 3.5.4.9, 6.3.4.3
   ATP + Formate + Tetrahydrofolate => ADP + Phosphate + 10-Formyltetrahydrofolate  (cytosol)

3. 5,10-Methenyltetrahydrofolate 5-hydrolase(decyclizing), EC 3.5.4.9, 6.3.4.3
   H2O + 5-10-Methenyltetrahydrofolate <=> H+ + 10-Formyltetrahydrofolate  (cytosol)

4. 10-Formyltetrahydrofolate:L-methionyl-tRNA N-formyltransferase, EC 2.1.2.9
   10-Formyltetrahydrofolate + L-Methionyl-tRNA => H+ + Tetrahydrofolate + N-Formylmethionyl-tRNA  (cytosol)

5. dihydrofolate reductase, EC 1.5.1.3
   2 NADP + Tetrahydrofolate => 2 NADPH + 2 H+ + Folate  (cytosol)

6. 5,6,7,8-Tetrahydrofolate:NAD+ oxidoreductase, EC 1.5.1.3
   2 NAD + Tetrahydrofolate <=> 2 NADH + 2 H+ + Folate  (cytosol)

7. 5,6,7,8-Tetrahydrofolate:NADP+ oxidoreductase, EC 1.5.1.3
   NADPH + H+ + Dihydrofolate => NADP + Tetrahydrofolate  (cytosol)

8. 5,10-methylenetetrahydrofolate:NADP+ oxidoreductase, EC 1.5.1.5
   NADP + 5-10-Methylenetetrahydrofolate <=> NADPH + 5-10-Methenyltetrahydrofolate  (cytosol)

9. S-Aminomethyldihydrolipoylprotein:(6S)-tetrahydrofolate, EC 2.1.2.10
   H2O + 5-10-Methenyltetrahydrofolate <=> H+ + 5-Formyltetrahydrofolate  (cytosol)

10. 5-Formyltetrahydrofolate cyclo-ligase (ADP-forming), EC 6.3.3.2
   ATP + 5-Formyltetrahydrofolate => ADP + Phosphate + 5-10-Methenyltetrahydrofolate  (cytosol)

11. rxn03005, EC 2.1.2.2
   H2O + 5-10-Methenyltetrahydrofolate + GAR => 2 H+ + Tetrahydrofolate + N-Formyl-GAR  (cytosol)

12. 5-Formyltetrahydrofolate:L-glutamate N-formiminotransferase, EC 2.1.2.5
   L-Glutamate + 5-Formyltetrahydrofolate => H+ + Tetrahydrofolate + N-Formyl-L-glutamate  (cytosol)

13. 5-methyltetrahydrofolate:NADP+ oxidoreductase, EC 1.5.1.20, 1.7.99.5
   NADPH + H+ + 5-10-Methylenetetrahydrofolate => NADP + 5-Methyltetrahydrofolate  (cytosol)

14. Dihydrofolate:NAD+ oxidoreductase, EC 1.5.1.3
   NAD + Dihydrofolate => NADH + H+ + Folate  (cytosol)

15. Dihydrofolate:NADP+ oxidoreductase, EC 1.5.1.3
   NADP + Dihydrofolate => NADPH + H+ + Folate  (cytosol)

16. 5-Formiminotetrahydrofolate ammonia-lyase (cyclizing), EC 4.3.1.4
   2 H+ + 5-Formiminotetrahydrofolate => NH3 + 5-10-Methenyltetrahydrofolate  (cytosol)

17. 5-methyltetrahydrofolate:NAD+ oxidoreductase, EC 1.5.1.20
   NADH + H+ + 5-10-Methylenetetrahydrofolate => NAD + 5-Methyltetrahydrofolate  (cytosol)